One subsystem of AGORA2 Lactobacillus casei ERR2221325, a genome-scale metabolic model of Lactobacillus casei ERR2221325, version 2.01: 9 reactions and 7 genes.
Reactions are grouped by the subsystem they have in other AGORA2 strains.

reaction | equation | compartment | EC | gene rule | PMID
4-amino-2-methyl-5-phosphomethylpyrimidine synthetase | 5-amino-1-(5-phospho-D-ribosyl)imidazole + Water + Nicotinamide adenine dinucleotide -> 4-Amino-2-methyl-5-phosphomethylpyrimidine + 2 Formate + 3 proton + Nicotinamide adenine dinucleotide - reduced | cytoplasm | - | - | -
phosphomethylpyrimidine kinase | 4-Amino-2-methyl-5-phosphomethylpyrimidine + ATP -> 2-Methyl-4-amino-5-hydroxymethylpyrimidine diphosphate + ADP | cytoplasm | 2.7.4.7 | ERR2221325.contigs.RAST.CDS.1546 or ERR2221325.contigs.RAST.CDS.2193 | -
thiamine-phosphate diphosphorylase | 2-Methyl-4-amino-5-hydroxymethylpyrimidine diphosphate + 4-Methyl-5-(2-phosphoethyl)-thiazole + proton -> Diphosphate + Thiamin monophosphate | cytoplasm | 2.5.1.3 | ERR2221325.contigs.RAST.CDS.1545 | -
Thiamin Phosphatase | Water + Thiamin monophosphate -> hydrogenphosphate + Thiamin | cytoplasm | 3.1.3.1, 3.1.3.100, 3.1.3.2 | - | -
Thiamin Pyrophosphokinase (Ec 2.7.6.2) | ATP + Thiamin -> AMP + proton + Thiamine diphosphate | cytoplasm | 2.7.6.2 | ERR2221325.contigs.RAST.CDS.3127 | -
thiaminase | Water + Thiamin -> 4-Amino-5-hydroxymethyl-2-methylpyrimidine + 4-Methyl-5-(2-hydroxyethyl)-thiazole + proton | cytoplasm | 3.5.99.2 | ERR2221325.contigs.RAST.CDS.1542 | -
hydroxymethylpyrimidine kinase (ATP) | 4-Amino-5-hydroxymethyl-2-methylpyrimidine + ATP -> 4-Amino-2-methyl-5-phosphomethylpyrimidine + ADP + proton | cytoplasm | 2.7.1.49 | ERR2221325.contigs.RAST.CDS.2193 or ERR2221325.contigs.RAST.CDS.1546 | -
hydroxyethylthiazole kinase | 4-Methyl-5-(2-hydroxyethyl)-thiazole + ATP -> 4-Methyl-5-(2-phosphoethyl)-thiazole + ADP + proton | cytoplasm | 2.7.1.50 | ERR2221325.contigs.RAST.CDS.1544 | -
thiazole phosphate synthesis | ATP + L-cysteine + 1-deoxy-D-xylulose 5-phosphate + L-tyrosine -> 4-Hydroxy-benzyl alcohol + 4-Methyl-5-(2-phosphoethyl)-thiazole + L-alanine + AMP + Carbon dioxide + Water + proton + Diphosphate | cytoplasm | - | unknown genes and ERR2221325.contigs.RAST.CDS.2802 and unknown genes | -

Genes: ERR2221325.contigs.RAST.CDS.1544, ERR2221325.contigs.RAST.CDS.2193, ERR2221325.contigs.RAST.CDS.1546, ERR2221325.contigs.RAST.CDS.2802, ERR2221325.contigs.RAST.CDS.3127, ERR2221325.contigs.RAST.CDS.1542, ERR2221325.contigs.RAST.CDS.1545

Subsystem: Thiamine metabolism